L-kynurenine degradation in Palleronia sediminis

Class: Amino-acid degradation. Proteins placed by automatic annotation (unreviewed entries).

Sub-pathway: L-alanine and anthranilate from L-kynurenine
Step 1 of 1: kynureninase (EC 3.7.1.3). Genes: kynU (E2L08_08925, A0A4R6A9Q1)
  3-hydroxy-L-kynurenine + H2O = 3-hydroxyanthranilate + L-alanine + H(+) [RHEA:25143]
  L-kynurenine + H2O = anthranilate + L-alanine + H(+) [RHEA:16813]
